L-proline degradation into L-glutamate in Methylocystis heyeri

Class: Amino-acid degradation. Proteins placed by automatic annotation (unreviewed entries).

Sub-pathway: L-glutamate from L-proline
Step 2 of 2: L-glutamate gamma-semialdehyde dehydrogenase (EC 1.2.1.88); proline dehydrogenase (EC 1.5.5.2). Genes: putA (H2LOC_007640, A0A6B8KG97)
  L-glutamate 5-semialdehyde + NAD(+) + H2O = L-glutamate + NADH + 2 H(+) [RHEA:30235]
  L-proline + a quinone = (S)-1-pyrroline-5-carboxylate + a quinol + H(+) [RHEA:23784]
